Protein translocation > peroxisome > importomer translocation system > receptor export system > Pex1-Pex6 subcomplex > component Pex6
Panicum hallii, MapMan bin assignment (PLAZA 5.0)

Identifier: 23.4.1.5.1.2
Parent bin: Protein translocation > peroxisome > importomer translocation system > receptor export system > Pex1-Pex6 subcomplex

Genes assigned to this bin (1):
- Pahal.7G292300
